Histidine metabolism in Cycloclasticus pugetii PS 1
Subsystem of EMBL GEMs Cycloclasticus pugetii PS 1, a genome-scale metabolic model of Cycloclasticus pugetii PS 1. It holds 11 reactions and 12 genes.
The model file names no subsystems; reactions are grouped by the subsystem or pathway that their identifiers have in BiGG, VMH, KEGG or MetaCyc, so a group may be only a fragment of its pathway.

1. Allantoate amidinohydrolase  reversible, EC 3.5.3.4
   Allantoate + H2O <-> (-)-Ureidoglycolate + Urea  (cytosol)

2. Phosphoribosylpyrophosphate synthetase, EC 2.7.6.1
   ATP + Alpha-D-Ribose 5-phosphate <-> AMP + H+ + 5-Phospho-alpha-D-ribose 1-diphosphate  (cytosol)
   Genes: WP_015006535.1

3. ATP phosphoribosyltransferase, EC 2.4.2.17
   ATP + 5-Phospho-alpha-D-ribose 1-diphosphate -> Diphosphate + 1-(5-Phosphoribosyl)-ATP  (cytosol)
   Genes: WP_016389960.1

4. Phosphoribosyl-ATP pyrophosphatase, EC 3.6.1.31
   H2O + 1-(5-Phosphoribosyl)-ATP -> H+ + Diphosphate + 1-(5-Phosphoribosyl)-AMP  (cytosol)
   Genes: WP_015005957.1 or WP_015006925.1

5. Phosphoribosyl-AMP cyclohydrolase, EC 3.5.4.19
   H2O + 1-(5-Phosphoribosyl)-AMP -> 1-(5-Phosphoribosyl)-5-[(5-phosphoribosylamino)methylideneamino]imidazole-4-carboxamide  (cytosol)
   Genes: WP_015005957.1 or WP_016390840.1

6. 1-(5-phosphoribosyl)-5-[(5-phosphoribosylamino)methylideneamino)imidazole-4-carboxamide isomerase, EC 5.3.1.16
   1-(5-Phosphoribosyl)-5-[(5-phosphoribosylamino)methylideneamino]imidazole-4-carboxamide <-> 5-[(5-phospho-1-deoxyribulos-1-ylamino)methylideneamino]-1-(5-phosphoribosyl)imidazole-4-carboxamide  (cytosol)
   Genes: WP_015006922.1

7. Imidazole-glycerol-3-phosphate synthase, EC 4.1.3.-
   L-Glutamine + 5-[(5-phospho-1-deoxyribulos-1-ylamino)methylideneamino]-1-(5-phosphoribosyl)imidazole-4-carboxamide -> 5-Amino-1-(5-Phospho-D-ribosyl)imidazole-4-carboxamide + D-erythro-1-(Imidazol-4-yl)glycerol 3-phosphate + L-Glutamate + H+  (cytosol)
   Genes: WP_015006923.1 and WP_020162725.1

8. Imidazoleglycerol-phosphate dehydratase, EC 4.2.1.19
   D-erythro-1-(Imidazol-4-yl)glycerol 3-phosphate -> H2O + 3-(Imidazol-4-yl)-2-oxopropyl phosphate  (cytosol)
   Genes: WP_015006920.1

9. Histidinol-phosphate transaminase, EC 2.6.1.9
   L-Glutamate + 3-(Imidazol-4-yl)-2-oxopropyl phosphate -> 2-Oxoglutarate + L-Histidinol phosphate  (cytosol)
   Genes: WP_016389962.1

10. Histidinol-phosphatase, EC 3.1.3.15
   H2O + L-Histidinol phosphate -> L-Histidinol + Phosphate  (cytosol)
   Genes: WP_020161594.1

11. Histidinol dehydrogenase, EC 1.1.1.23
   H2O + L-Histidinol + 2 NAD+ -> 3 H+ + L-Histidine + 2 NADH  (cytosol)
   Genes: WP_020162495.1